CTP biosynthesis via de novo pathway in Eptatretus burgeri

Class: Pyrimidine metabolism. Proteins placed by automatic annotation (unreviewed entries).

Sub-pathway: CTP from UDP
Step 2 of 2: CTP synthase (glutamine hydrolyzing) (EC 6.3.4.2). Genes: ENSEBUG00000001714.1 (A0A8C4N4S0)
  UTP + L-glutamine + ATP + H2O = CTP + L-glutamate + ADP + phosphate + 2 H(+) [RHEA:26426]
